One subsystem of ecModel (Yeast-Species-GEMs, ec_Lachancea_fermentati_GEM), a genome-scale metabolic model of Lachancea fermentati: 7 reactions and 3 genes.

reaction | equation | compartment | EC | gene rule | PMID
2-aceto-2-hydroxybutanoate synthase (arm) | 2-oxobutanoate + H+ + pyruvate -> pmet_r_0016 | mitochondrion | - | (ILV6 and ILV2) or ILV2 | -
2-aceto-2-hydroxybutanoate synthase (No1) | pmet_r_0016 [mitochondrion] + 1.7253e-05 prot_A0A1G4MA37 [cytoplasm] + 1.7253e-05 prot_A0A1G4MF93 [cytoplasm] -> (S)-2-acetyl-2-hydroxybutanoate [mitochondrion] + CO2 [mitochondrion] | several | - | ILV6 and ILV2 | -
2-aceto-2-hydroxybutanoate synthase (No2) | pmet_r_0016 [mitochondrion] + 1.7253e-05 prot_A0A1G4MA37 [cytoplasm] -> (S)-2-acetyl-2-hydroxybutanoate [mitochondrion] + CO2 [mitochondrion] | several | - | ILV2 | -
3-isopropylmalate dehydrogenase (No1) | (2R,3S)-3-isopropylmalate + NAD + 3.0694e-05 prot_A0A1G4MFQ2 -> (2S)-2-isopropyl-3-oxosuccinate + H+ + NADH | cytoplasm | - | LEU2 | -
acetolactate synthase (arm) | H+ + 2 pyruvate -> pmet_r_0097 | mitochondrion | - | (ILV6 and ILV2) or ILV2 | -
acetolactate synthase (No1) | 3.4507e-05 prot_A0A1G4MA37 [cytoplasm] + 3.4507e-05 prot_A0A1G4MF93 [cytoplasm] + pmet_r_0097 [mitochondrion] -> 2-acetyllactic acid [mitochondrion] + CO2 [mitochondrion] | several | - | ILV6 and ILV2 | -
acetolactate synthase (No2) | 3.4507e-05 prot_A0A1G4MA37 [cytoplasm] + pmet_r_0097 [mitochondrion] -> 2-acetyllactic acid [mitochondrion] + CO2 [mitochondrion] | several | - | ILV2 | -

Subsystem: C5-Branched dibasic acid metabolism